Energy Metabolism in Thermocrinis albus DSM 14484
Subsystem of EMBL GEMs Thermocrinis albus DSM 14484, a genome-scale metabolic model of Thermocrinis albus DSM 14484. It holds 6 reactions and 6 genes.
The model file names no subsystems; reactions are grouped by the subsystem or pathway that their identifiers have in BiGG, VMH, KEGG or MetaCyc, so a group may be only a fragment of its pathway.

reaction | equation | compartment | EC | gene rule | PMID
Quinon:iron(III) oxidoreductase | 2 Fe3+ [extracellular space] + Ubiquinol [cytosol] → 2 Fe2+ [extracellular space] + 2 H+ [extracellular space] + Ubiquinone [cytosol] | several | - | - | -
NADH dehydrogenase | 3 H+ [cytosol] + NADH [cytosol] + Ubiquinone [cytosol] → NAD+ [cytosol] + 2 H+ [extracellular space] + Ubiquinol [cytosol] | several | - | WP_012991983.1 or WP_012991984.1 | -
Cytochrome-c oxidase (2 protons translocated) periplasm | 4 H+ [cytosol] + 0.5 O2 [cytosol] + 2 Ferrocytochrome C [cytosol] → H2O [cytosol] + 2 H+ [periplasm] + 2 Ferricytochrome c [cytosol] | several | 1.9.3.1 | - | -
Cytochrome b Cytochrome c electron transfer | Ferrocytochrome c C42H53FeN8O6S2 + Ferricytochrome c ⇌ Ferricytochrome b + Ferrocytochrome C | cytosol | - | WP_012991113.1 | -
Cytochrome b Menaquinone oxidoreductase | Menaquinol 8 [cytosol] + 2 Ferricytochrome b [cytosol] → Menaquinone 8 [cytosol] + 2 H+ [periplasm] + 2 Ferrocytochrome c C42H53FeN8O6S2 [cytosol] | several | - | - | -
Hydrogenase (menaquinone8: 2 protons) | 2 H+ [cytosol] + H2 [cytosol] + Menaquinone 8 [cytosol] → Menaquinol 8 [cytosol] + 2 H+ [extracellular space] | several | - | WP_012992145.1 and WP_012992146.1 and WP_012992147.1 | -

Genes: WP_012991113.1, WP_012992145.1, WP_012992146.1, WP_012992147.1, WP_012991983.1, WP_012991984.1